A KEGG organism pathway
Organism: Escherichia fergusonii (Prokaryotes > Bacteria > Enterobacteria > Escherichia)
Projected from a reference pathway through KEGG orthologs, so not all of it need apply to this organism.

Reaction sequence 1
(1) Pyruvate => (S)-2-Acetolactate. (S)-2-Acetolactate + CO2 <=> 2 Pyruvate (R00226, EC 2.2.1.6). Catalysed by acetolactate synthase I/II/III large subunit: ilvI (EFER_0099), ilvB (EFER_3968), ilvG (EFER_3734); acetolactate synthase I/III small subunit: ilvH (EFER_0100), ilvN (EFER_3967); acetolactate synthase II small subunit: ilvM (EFER_3733).
(2) (S)-2-Acetolactate <=> 3-Hydroxy-3-methyl-2-oxobutanoic acid (R05071, EC 1.1.1.86). Catalysed by ketol-acid reductoisomerase: ilvC (EFER_3728).
(3) 3-Hydroxy-3-methyl-2-oxobutanoic acid <=> (R)-2,3-Dihydroxy-3-methylbutanoate. (R)-2,3-Dihydroxy-3-methylbutanoate + NADP+ <=> 3-Hydroxy-3-methyl-2-oxobutanoic acid + NADPH + H+ (R04440, EC 1.1.1.86). Catalysed by ketol-acid reductoisomerase: ilvC.
* Alternative to steps 2-3: (S)-2-Acetolactate => (R)-2,3-Dihydroxy-3-methylbutanoate. (R)-2,3-Dihydroxy-3-methylbutanoate + NADP+ <=> (S)-2-Acetolactate + NADPH + H+ (R04439, EC 1.1.1.86). Catalysed by ketol-acid reductoisomerase: ilvC.
(4) (R)-2,3-Dihydroxy-3-methylbutanoate => 3-Methyl-2-oxobutanoic acid. (R)-2,3-Dihydroxy-3-methylbutanoate <=> 3-Methyl-2-oxobutanoic acid + H2O (R04441, EC 4.2.1.9). Catalysed by dihydroxy-acid dehydratase: ilvD (EFER_3731).
(5) 3-Methyl-2-oxobutanoic acid => L-Valine. L-Valine + 2-Oxoglutarate <=> 3-Methyl-2-oxobutanoic acid + L-Glutamate (R01214, EC 2.6.1.42). Catalysed by branched-chain amino acid aminotransferase: ilvE (EFER_3732).
(6) New starting compound: 2-Oxobutanoate => (S)-2-Aceto-2-hydroxybutanoate. Pyruvate + 2-Oxobutanoate <=> (S)-2-Aceto-2-hydroxybutanoate + CO2 (R08648, EC 2.2.1.6). Catalysed by acetolactate synthase I/II/III large subunit: ilvI, ilvB, ilvG; acetolactate synthase I/III small subunit: ilvH, ilvN; acetolactate synthase II small subunit: ilvM.
(7) (S)-2-Aceto-2-hydroxybutanoate <=> (R)-3-Hydroxy-3-methyl-2-oxopentanoate (R05069, EC 1.1.1.86). Catalysed by ketol-acid reductoisomerase: ilvC.
(8) (R)-3-Hydroxy-3-methyl-2-oxopentanoate <=> (R)-2,3-Dihydroxy-3-methylpentanoate. (R)-2,3-Dihydroxy-3-methylpentanoate + NADP+ <=> (R)-3-Hydroxy-3-methyl-2-oxopentanoate + NADPH + H+ (R05068, EC 1.1.1.86). Catalysed by ketol-acid reductoisomerase: ilvC.
(9) (R)-2,3-Dihydroxy-3-methylpentanoate => (S)-3-Methyl-2-oxopentanoic acid. (R)-2,3-Dihydroxy-3-methylpentanoate <=> (S)-3-Methyl-2-oxopentanoic acid + H2O (R05070, EC 4.2.1.9). Catalysed by dihydroxy-acid dehydratase: ilvD.
(10) (S)-3-Methyl-2-oxopentanoic acid => L-Isoleucine. L-Isoleucine + 2-Oxoglutarate <=> (S)-3-Methyl-2-oxopentanoic acid + L-Glutamate (R02199, EC 2.6.1.42). Catalysed by branched-chain amino acid aminotransferase: ilvE.

Reaction sequence 2
(1) 3-Methyl-2-oxobutanoic acid + Acetyl-CoA => alpha-Isopropylmalate. alpha-Isopropylmalate + CoA <=> Acetyl-CoA + 3-Methyl-2-oxobutanoic acid + H2O (R01213, EC 2.3.3.13). Catalysed by 2-isopropylmalate synthase: leuA (EFER_0096).
(2) alpha-Isopropylmalate <=> (2R,3S)-3-Isopropylmalate. alpha-Isopropylmalate <=> 2-Isopropylmaleate + H2O (R03968, EC 4.2.1.33). Catalysed by 3-isopropylmalate/(R)-2-methylmalate dehydratase large subunit: leuC (EFER_0094); 3-isopropylmalate/(R)-2-methylmalate dehydratase small subunit: leuD (EFER_0093). Then: (2R,3S)-3-Isopropylmalate <=> 2-Isopropylmaleate + H2O (R04001, EC 4.2.1.33). Catalysed by 3-isopropylmalate/(R)-2-methylmalate dehydratase large subunit: leuC; 3-isopropylmalate/(R)-2-methylmalate dehydratase small subunit: leuD.
(3) (2R,3S)-3-Isopropylmalate => 4-Methyl-2-oxopentanoate. (2R,3S)-3-Isopropylmalate + NAD+ <=> (2S)-2-Isopropyl-3-oxosuccinate + NADH + H+ (R04426, EC 1.1.1.85). Catalysed by 3-isopropylmalate dehydrogenase: leuB (EFER_0095). Then: 4-Methyl-2-oxopentanoate + CO2 <=> (2S)-2-Isopropyl-3-oxosuccinate (R01652). Non-enzymatic.

Reaction sequence 3 (genes listed for only part of it)
(1) Pyruvate => (R)-2-Methylmalate. Reaction R07399. No gene is listed for this step.
(2) (R)-2-Methylmalate => 2-Methylmaleate. (R)-2-Methylmalate <=> 2-Methylmaleate + H2O (R03896, EC 4.2.1.35). Catalysed by 3-isopropylmalate/(R)-2-methylmalate dehydratase large subunit: leuC; 3-isopropylmalate/(R)-2-methylmalate dehydratase small subunit: leuD.
(3) 2-Methylmaleate => D-erythro-3-Methylmalate. 2-Methylmaleate + H2O <=> D-erythro-3-Methylmalate (R03898, EC 4.2.1.35). Catalysed by 3-isopropylmalate/(R)-2-methylmalate dehydratase large subunit: leuC; 3-isopropylmalate/(R)-2-methylmalate dehydratase small subunit: leuD.
(4) D-erythro-3-Methylmalate => 2-Oxobutanoate. 2-Oxobutanoate + CO2 + NADH + H+ <=> D-erythro-3-Methylmalate + NAD+ (R00994, EC 1.1.1.85). Catalysed by 3-isopropylmalate dehydrogenase: leuB.

Further reactions
* L-Threonine => 2-Oxobutanoate. L-Threonine <=> 2-Oxobutanoate + Ammonia (R00996, EC 4.3.1.19). Catalysed by threonine dehydratase: tdcB (EFER_3050), ilvA (EFER_3730).
* 3-Methyl-2-oxobutanoic acid <=> L-Valine. L-Valine + Pyruvate <=> 3-Methyl-2-oxobutanoic acid + L-Alanine (R01215, EC 2.6.1.66). Catalysed by valine--pyruvate aminotransferase: avtA (EFER_3570); alanine-synthesizing transaminase: yfbQ (EFER_0879).
* L-Leucine <=> 4-Methyl-2-oxopentanoate. L-Leucine + 2-Oxoglutarate <=> 4-Methyl-2-oxopentanoate + L-Glutamate (R01090, EC 2.6.1.42). Catalysed by branched-chain amino acid aminotransferase: ilvE.

The pathway described above: Valine, leucine and isoleucine biosynthesis - Escherichia fergusonii
KEGG pathway efe00290
Class: Metabolism > Amino acid metabolism

Modules complete in this genome
* Valine/isoleucine biosynthesis, pyruvate => valine / 2-oxobutanoate => isoleucine (M00019)
* Isoleucine biosynthesis, threonine => 2-oxobutanoate => isoleucine (M00570)
* Leucine biosynthesis, 2-oxoisovalerate => 2-oxoisocaproate (M00432)
